MapMan bin: Vesicle trafficking > ER export trafficking > Coat protein II (COPII) coatomer machinery > coat protein complex > scaffolding component Sec31
Species: Aquilegia oxysepala
Database: MapMan bin assignment (PLAZA 5.0)
Identifier: 22.1.1.1.2
Parent bin: Vesicle trafficking > ER export trafficking > Coat protein II (COPII) coatomer machinery > coat protein complex

Genes assigned to this bin (1):
- Aqoxy2G04178
